# RNA processing > organelle machinery > ribonuclease activities > polynucleotide phosphorylase (PNP)

Organism: Triticum turgidum
Source: MapMan bin assignment (PLAZA 5.0)

Genes assigned to this bin (4):
TRITD6Bv1G132650, TRITD2Av1G122770, TRITD2Bv1G107440, TRITD6Av1G146560

Identifier: 16.11.1.1
Parent bin: RNA processing > organelle machinery > ribonuclease activities
